Biotin biosynthesis in Sulfurovum NBC37-1

Genome GCF_000010345.1 (Campylobacterota); 6 of 8 orthologous groups present.

- UbiE, Ubiquinone/menaquinone biosynthesis C-methylase UbiE/MenG (COG2226): SUN_RS00190 (WP_011979732.1, 242 aa), SUN_RS02400 (WP_011980158.1, 235 aa), SUN_RS04115 (WP_011980484.1, 459 aa), SUN_RS10200 (WP_012083730.1, 245 aa), SUN_RS12900 (WP_011980020.1, 400 aa)
- BioF, 7-keto-8-aminopelargonate synthetase (COG0156; EC 2.3.1.47): SUN_RS01820 (WP_011980042.1, 368 aa)
- BioA, Adenosylmethionine-8-amino-7-oxononanoate aminotransferase (COG0161; EC 2.6.1.62): SUN_RS03200 (WP_011980310.1, 440 aa)
- BioD, Dethiobiotin synthetase (COG0132; EC 6.3.3.3): SUN_RS10720 (WP_012083832.1, 210 aa)
- BioB, Biotin synthase (COG0502; EC 2.8.1.6): SUN_RS00455 (WP_041672621.1, 285 aa)
- BirA2, Biotin-protein ligase (COG0340; EC 6.3.4.15): SUN_RS09175 (WP_012083536.1, 211 aa)
Not found in this genome: CypX (COG2124), BioW (COG1424)
